Acetyl-CoA biosynthesis in Sporosarcina ureilytica

Class: Metabolic intermediate biosynthesis. Proteins placed by automatic annotation (unreviewed entries).

Sub-pathway: acetyl-CoA from acetate
Step 1 of 2: acetate kinase (EC 2.7.2.1). Genes: ackA (BI350_06490, A0A1D8JEU0)
  acetate + ATP = acetyl phosphate + ADP [RHEA:11352]
